Pathway: Sulfur metabolism - Metallosphaera javensis
KEGG pathway mjn00920
Organism: Metallosphaera javensis (Prokaryotes > Archaea > Thermoproteota > Metallosphaera)
Projected from a reference pathway through KEGG orthologs, so not all of it need apply to this organism.
Class: Metabolism > Energy metabolism

Sulfur is an essential element for life and the metabolism of organic sulfur compounds plays an important role in the global sulfur cycle. Sulfur occurs in various oxidation states ranging from +6 in sulfate to -2 in sulfide (H2S). Sulfate reduction can occur in both an energy consuming assimilatory pathway and an energy producing dissimilatory pathway. The assimilatory pathway, which is found in a wide range of organisms, produces reduced sulfur compounds for the biosynthesis of S-containing amino acids and does not lead to direct excretion of sulfide. In the dissimilatory pathway, which is restricted to obligatory anaerobic bacterial and archaeal lineages, sulfate (or sulfur) is the terminal electron acceptor of the respiratory chain producing large quantities of inorganic sulfide. Both pathways start from the activation of sulfate by reaction with ATP to form adenylyl sulfate (APS). In the assimilatory pathway APS is converted to 3'-phosphoadenylyl sulfate (PAPS) and then reduced to sulfite, and sulfite is further reduced to sulfide by the assimilatory sulfite reductase. In the dissimilatory pathway APS is directly reduced to sulfite, and sulfite is further reduced to sulfide by the dissimilatory sulfite reductase. The capacity for oxidation of sulfur is quite widespread among bacteria and archaea, comprising phototrophs and chemolithoautotrophs. The SOX (sulfur-oxidation) system is a well-known sulfur oxidation pathway and is found in both photosynthetic and non-photosynthetic sulfur-oxidizing bacteria. Green sulfur bacteria and purple sulfur bacteria carry out anoxygenic photosynthesis with reduced sulfur compounds such as sulfide and elemental sulfur, as well as thiosulfate (in some species with the SOX system), as the electron donor for photoautotrophic growth. In some chemolithoautotrophic sulfur oxidizers (such as Thiobacillus denitrificans), it has been suggested that dissimilatory sulfur reduction enzymes operate in the reverse direction, forming a sulfur oxidation pathway from sulfite to APS and then to sulfate.

Reactions
Sulfate <=> Adenylyl sulfate. ATP + Sulfate <=> Diphosphate + Adenylyl sulfate (R00529, EC 2.7.7.4). Catalysed by sulfate adenylyltransferase: MjAS7_1804.
3'-Phosphoadenylyl sulfate => Sulfite. Thioredoxin + 3'-Phosphoadenylyl sulfate <=> Thioredoxin disulfide + Sulfite + Adenosine 3',5'-bisphosphate (R02021, EC 1.8.4.8). Catalysed by phosphoadenosine phosphosulfate reductase: MjAS7_1803.
Sulfite <=> Hydrogen sulfide. Hydrogen sulfide + 3 NADP+ + 3 H2O <=> Sulfite + 3 NADPH + 3 H+ (R00858, EC 1.8.1.2). Catalysed by sulfite reductase (NADPH) hemoprotein beta-component: MjAS7_1802.
Thiosulfate => Tetrathionate. 2 Thiosulfate + Decylubiquinone <=> Tetrathionate + Decylubiquinol (R07177, EC 1.8.5.2). Catalysed by thiosulfate dehydrogenase (quinone) small subunit: MjAS7_1036; thiosulfate dehydrogenase (quinone) large subunit: MjAS7_1035, MjAS7_1046.
O-Succinyl-L-homoserine + Hydrogen sulfide => Succinate + L-Homocysteine. O-Succinyl-L-homoserine + Hydrogen sulfide <=> L-Homocysteine + Succinate (R01288, EC 2.5.1.48). Catalysed by cystathionine gamma-synthase: MjAS7_1439.
Hydrogen sulfide => Polysulfide. n Hydrogen sulfide + n Quinone <=> Polysulfide + n Hydroquinone (R10152, EC 1.8.5.4). Catalysed by sulfide:quinone oxidoreductase: MjAS7_0361, MjAS7_1021, MjAS7_2392, MjAS7_1314.
Methanethiol => Hydrogen sulfide. Methanethiol + Oxygen + H2O <=> Hydrogen sulfide + Formaldehyde + Hydrogen peroxide (R01851, EC 1.8.3.4). Catalysed by methanethiol oxidase: MjAS7_1816.
Thiosulfate => Sulfite. Thiosulfate + Cyanide ion <=> Sulfite + Thiocyanate (R01931, EC 2.8.1.1). Catalysed by thiosulfate/3-mercaptopyruvate sulfurtransferase: MjAS7_1024, MjAS7_2209.

Modules complete in this genome
Sulfur oxidation, tetrathionate intermediate (S4I) pathway, thiosulfate => sulfur + sulfate + thiosulfate (M00984)
Sulfur reduction, sulfur => sulfide (M00986)
